TRNA-queuosine biosynthesis in Halothiobacillus neapolitanus c2

Class: tRNA modification. Proteins placed by automatic annotation (unreviewed entries).

Member: preQ1 synthase (EC 1.7.1.13). Genes: queF (Hneap_0160, D0KWM7)
  7-aminomethyl-7-carbaguanine + 2 NADP(+) = 7-cyano-7-carbaguanine + 2 NADPH + 3 H(+) [RHEA:13409]
Member: tRNA-guanosine(34) preQ1 transglycosylase (EC 2.4.2.29). Genes: tgt (Hneap_2182, D0KW95)
  7-aminomethyl-7-carbaguanine + guanosine(34) in tRNA = 7-aminomethyl-7-carbaguanosine(34) in tRNA + guanine [RHEA:24104]
Member: S-adenosylmethionine:tRNA ribosyltransferase-isomerase (EC 2.4.99.17). Genes: queA (Hneap_2181, D0KW94)
  7-aminomethyl-7-carbaguanosine(34) in tRNA + S-adenosyl-L-methionine = epoxyqueuosine(34) in tRNA + adenine + L-methionine + 2 H(+) [RHEA:32155]
Member: epoxyqueuosine reductase (EC 1.17.99.6). Genes: queG (Hneap_1030, D0KZJ3)
  epoxyqueuosine(34) in tRNA + AH2 = queuosine(34) in tRNA + A + H2O [RHEA:32159]
